(R)-pantothenate biosynthesis in Trifolium subterraneum

Class: Cofactor biosynthesis. Proteins placed by automatic annotation (unreviewed entries).

Sub-pathway: (R)-pantoate from 3-methyl-2-oxobutanoate
Step 1 of 2: 3-methyl-2-oxobutanoate hydroxymethyltransferase (EC 2.1.2.11). Genes: TSUD_361270 (A0A2Z6M1X4), TSUD_361240 (A0A2Z6M315), TSUD_361260 (A0A2Z6M8Q2), TSUD_361250 (A0A2Z6MMN1)
  (6R)-5,10-methylene-5,6,7,8-tetrahydrofolate + 3-methyl-2-oxobutanoate + H2O = 2-dehydropantoate + (6S)-5,6,7,8-tetrahydrofolate [RHEA:11824]

Sub-pathway: (R)-pantothenate from (R)-pantoate and beta-alanine
Step 1 of 1: pantoate--beta-alanine ligase (AMP-forming) (EC 6.3.2.1). Genes: TSUD_176380 (A0A2Z6PS01)
  (R)-pantoate + beta-alanine + ATP = (R)-pantothenate + AMP + diphosphate + H(+) [RHEA:10912]
